Alanine and aspartate metabolism in Staphylococcus haemolyticus R1P1
Subsystem of AGORA2 Staphylococcus haemolyticus R1P1, a genome-scale metabolic model of Staphylococcus haemolyticus R1P1, version 2.01. It holds 8 reactions and 9 genes.

1. L-alanine dehydrogenase (ALAD_L), EC 1.4.1.1
   L-alanine + H2O + NAD+ => H+ + NADH + Ammonium + Pyruvate  (cytosol)
   Genes: 1134914.3.706.peg

2. Alanine Racemase (ALAR), EC 5.1.1.1
   L-alanine <=> D-alanine  (cytosol)
   Genes: 1134914.3.2169.peg

3. D-alanine--D-alanine ligase (EC 6.3.2.4) (ALAALA)
   2 D-alanine + ATP => ADP + D-Alanyl-D-alanine + H+ + phosphate  (cytosol)

4. N-Acetyl-L-Aspartate Amidohydrolase (NACASPAH), EC 3.5.1.15
   N-acetyl-L-aspartate(2-) + H2O => Acetate + L-aspartate  (cytosol)
   Genes: O5S_RS0105975

5. Argininosuccinate Synthase (ARGSS), EC 6.3.4.5
   L-aspartate + ATP + L-citrulline => AMP + N(omega)-(L-Arginino)succinate + H+ + Diphosphate  (cytosol)
   Genes: 1134914.3.1630_23.peg

6. Argininosuccinate Lyase (ARGSL), EC 4.3.2.1
   N(omega)-(L-Arginino)succinate <=> L-arginine + Fumarate  (cytosol)
   Genes: 1134914.3.1187_25.peg or 1134914.3.1629_26.peg

7. Aspartate Transaminase (ASPTA), EC 2.6.1.1
   2-Oxoglutarate + L-aspartate <=> L-glutamate + Oxaloacetate  (cytosol)
   Genes: 1134914.3.103.peg or 1134914.3.1212.peg

8. L-Asparagine Amidohydrolase / Cyanoamino Acid Metabolism / Nitrogen Metabolism Ec:3.5.1.1 Ec:3.5.1.38 (r0127)
   L-asparagine + H2O => L-aspartate + Ammonium  (cytosol)
   Genes: 1134914.3.1845_15.peg

Genes: 1134914.3.706.peg, 1134914.3.2169.peg, 1134914.3.1187_25.peg, 1134914.3.1629_26.peg, 1134914.3.1630_23.peg, 1134914.3.103.peg, 1134914.3.1212.peg, O5S_RS0105975, 1134914.3.1845_15.peg